Pathway: DNA replication - Alicyclobacillus curvatus
KEGG pathway acur03030
Organism: Alicyclobacillus curvatus (Prokaryotes > Bacteria > Bacilli > Alicyclobacillus)
Derived from the reference map by orthology, which does not show that the pathway is active here.
Class: Genetic Information Processing > Replication and repair

Genes
  JZ785_01085: DNA polymerase III subunit epsilon [K02342; EC 2.7.7.7]
  JZ785_06375: DEAD/DEAH box helicase [K02342; EC 2.7.7.7]
  JZ785_27200: hypothetical protein [K02342; EC 2.7.7.7]
  JZ785_11290: DNA polymerase III subunit alpha [K02337; EC 2.7.7.7]
  dnaE (JZ785_24905): DNA polymerase III subunit alpha [K02337; EC 2.7.7.7]
  JZ785_08020: PolC-type DNA polymerase III [K03763; EC 2.7.7.7]
  dnaX (JZ785_17185): DNA polymerase III subunit gamma/tau [K02343; EC 2.7.7.7]
  JZ785_17125: hypothetical protein [K02341; EC 2.7.7.7]
  holA (JZ785_01400): DNA polymerase III subunit delta [K02340; EC 2.7.7.7]
  dnaN (JZ785_18535): DNA polymerase III subunit beta [K02338; EC 2.7.7.7]
  dnaB (JZ785_18675): replicative DNA helicase [K02314; EC 5.6.2.3]
  JZ785_01570: DNA primase [K02316; EC 2.7.7.101]
  ssb (JZ785_18650): single-stranded DNA-binding protein [K03111]
  rnhA (JZ785_15105): ribonuclease HI [K03469; EC 3.1.26.4]
  JZ785_08285: ribonuclease HII [K03470; EC 3.1.26.4]
  polA (JZ785_24980): DNA polymerase I [K02335; EC 2.7.7.7]
  ligA (JZ785_14470): NAD-dependent DNA ligase LigA [K01972; EC 6.5.1.2]
